L-methionine biosynthesis via de novo pathway in Belliella buryatensis

Class: Amino-acid biosynthesis. Proteins placed by automatic annotation (unreviewed entries).

Sub-pathway: L-homocysteine from O-succinyl-L-homoserine
Step 1 of 1. Genes: metZ (SAMN06295967_101347, A0A239ARB0)
  O-succinyl-L-homoserine + hydrogen sulfide = L-homocysteine + succinate [RHEA:27826]

Sub-pathway: L-homoserine from L-aspartate
Step 1 of 3: aspartate kinase (EC 2.7.2.4). Genes: SAMN06295967_10235 (A0A239B053), SAMN06295967_109158 (A0A239EHQ3)
  L-aspartate + ATP = 4-phospho-L-aspartate + ADP [RHEA:23776]
Step 1 of 3: aspartate kinase (EC 2.7.2.4); homoserine dehydrogenase (EC 1.1.1.3). Genes: SAMN06295967_11310 (A0A239FKM9)
  L-aspartate + ATP = 4-phospho-L-aspartate + ADP [RHEA:23776]
  L-homoserine + NAD(+) = L-aspartate 4-semialdehyde + NADH + H(+) [RHEA:15757]
  L-homoserine + NADP(+) = L-aspartate 4-semialdehyde + NADPH + H(+) [RHEA:15761]
Step 2 of 3: aspartate-semialdehyde dehydrogenase (EC 1.2.1.11). Genes: asd (SAMN06295967_107136, A0A239DP44)
  L-aspartate 4-semialdehyde + phosphate + NADP(+) = 4-phospho-L-aspartate + NADPH + H(+) [RHEA:24284]
Step 3 of 3: homoserine dehydrogenase (EC 1.1.1.3). Genes: SAMN06295967_11166 (A0A239F1J7)
  L-homoserine + NADP(+) = L-aspartate 4-semialdehyde + NADPH + H(+) [RHEA:15761]

Sub-pathway: L-methionine from L-homocysteine (MetH route)
Step 1 of 1: methionine synthase (EC 2.1.1.13). Genes: SAMN06295967_11130 (A0A239F0C8)
  (6S)-5-methyl-5,6,7,8-tetrahydrofolate + L-homocysteine = (6S)-5,6,7,8-tetrahydrofolate + L-methionine [RHEA:11172]

Sub-pathway: O-acetyl-L-homoserine from L-homoserine
Step 1 of 1: homoserine O-acetyltransferase (EC 2.3.1.31). Genes: metXA (SAMN06295967_11167, A0A239F1V8)
  L-homoserine + acetyl-CoA = O-acetyl-L-homoserine + CoA [RHEA:13701]
